L-histidine biosynthesis in Pontibacter indicus

Class: Amino-acid biosynthesis. Proteins placed by automatic annotation (unreviewed entries).

Sub-pathway: L-histidine from 5-phospho-alpha-D-ribose 1-diphosphate
Step 1 of 9: ATP phosphoribosyltransferase (EC 2.4.2.17). Genes: hisG (SAMN05444128_0945, A0A1R3WT82)
  1-(5-phospho-beta-D-ribosyl)-ATP + diphosphate = 5-phospho-alpha-D-ribose 1-diphosphate + ATP [RHEA:18473]
Step 3 of 9: phosphoribosyl-AMP cyclohydrolase (EC 3.5.4.19); phosphoribosyl-ATP diphosphatase (EC 3.6.1.31). Genes: hisI (SAMN05444128_0928, A0A1R3WRV6)
  1-(5-phospho-beta-D-ribosyl)-5'-AMP + H2O = 1-(5-phospho-beta-D-ribosyl)-5-[(5-phospho-beta-D-ribosylamino)methylideneamino]imidazole-4-carboxamide [RHEA:20049]
  1-(5-phospho-beta-D-ribosyl)-ATP + H2O = 1-(5-phospho-beta-D-ribosyl)-5'-AMP + diphosphate + H(+) [RHEA:22828]
Step 4 of 9: 1-(5-phosphoribosyl)-5-[(5-phosphoribosylamino)methylideneamino]imidazole-4-carboxamide isomerase (EC 5.3.1.16). Genes: hisA (SAMN05444128_0930, A0A1R3WSS8)
  1-(5-phospho-beta-D-ribosyl)-5-[(5-phospho-beta-D-ribosylamino)methylideneamino]imidazole-4-carboxamide = 5-[(5-phospho-1-deoxy-D-ribulos-1-ylimino)methylamino]-1-(5-phospho-beta-D-ribosyl)imidazole-4-carboxamide [RHEA:15469]
Step 5 of 9: imidazole glycerol-phosphate synthase (EC 4.3.2.10). Genes: hisF (SAMN05444128_0929, A0A1R3WRW8)
  5-[(5-phospho-1-deoxy-D-ribulos-1-ylimino)methylamino]-1-(5-phospho-beta-D-ribosyl)imidazole-4-carboxamide + L-glutamine = D-erythro-1-(imidazol-4-yl)glycerol 3-phosphate + 5-amino-1-(5-phospho-beta-D-ribosyl)imidazole-4-carboxamide + L-glutamate + H(+) [RHEA:24793]
Step 5 of 9: imidazole glycerol-phosphate synthase (EC 4.3.2.10); glutaminase (EC 3.5.1.2). Genes: hisH (SAMN05444128_0931, A0A1R3WUJ5)
  5-[(5-phospho-1-deoxy-D-ribulos-1-ylimino)methylamino]-1-(5-phospho-beta-D-ribosyl)imidazole-4-carboxamide + L-glutamine = D-erythro-1-(imidazol-4-yl)glycerol 3-phosphate + 5-amino-1-(5-phospho-beta-D-ribosyl)imidazole-4-carboxamide + L-glutamate + H(+) [RHEA:24793]
  L-glutamine + H2O = L-glutamate + NH4(+) [RHEA:15889]
Step 6 of 9: imidazoleglycerol-phosphate dehydratase (EC 4.2.1.19); histidinol-phosphatase (EC 3.1.3.15). Genes: hisB (SAMN05444128_0942, A0A1R3WWE8)
  D-erythro-1-(imidazol-4-yl)glycerol 3-phosphate = 3-(imidazol-4-yl)-2-oxopropyl phosphate + H2O [RHEA:11040]
  L-histidinol phosphate + H2O = L-histidinol + phosphate [RHEA:14465]
Step 7 of 9: histidinol-phosphate transaminase (EC 2.6.1.9). Genes: hisC (SAMN05444128_0943, A0A1R3WT99), hisC (SAMN05444128_3190, A0A1R3XPF5)
  L-histidinol phosphate + 2-oxoglutarate = 3-(imidazol-4-yl)-2-oxopropyl phosphate + L-glutamate [RHEA:23744]
Step 9 of 9: histidinol dehydrogenase (EC 1.1.1.23). Genes: hisD (SAMN05444128_0944, A0A1R3WSA2)
  L-histidinol + 2 NAD(+) + H2O = L-histidine + 2 NADH + 3 H(+) [RHEA:20641]
